Fatty acids biosynthesis in Fannyhessea vaginae FDAARGOS 934

Genome GCF_016026575.1 (Actinomycetota); 1 of 15 orthologous groups present.

- AcpP, Acyl carrier protein (COG0236): I6G91_RS00405 (WP_006302549.1, 81 aa), I6G91_RS02565 (WP_006303034.1, 78 aa)
Not found in this genome: AccA (COG0825), AccB (COG0511), AccC (COG0439), AccD (COG0777), FabD (COG0331), FabH (COG0332), FabG (COG1028), FabA (COG0764), FabI (COG0623), FabB (COG0304), PaaJ (COG0183), FadB (COG1250), CaiD (COG1024), CaiA (COG1960)
